MapMan bin: Cell wall organisation > hemicellulose > xylan > modification and degradation
Species: Lotus japonicus
Database: MapMan bin assignment (PLAZA 5.0)
Identifier: 21.2.2.2
Parent bin: Cell wall organisation > hemicellulose > xylan
Child terms with annotated genes: Cell wall organisation > hemicellulose > xylan > modification and degradation > O-acetyltransferase (RWA) (3); Cell wall organisation > hemicellulose > xylan > modification and degradation > xylan O-acetyltransferase (XOAT) (10); Cell wall organisation > hemicellulose > xylan > modification and degradation > glucuronoxylan 4-O-methyltransferase (2); Cell wall organisation > hemicellulose > xylan > modification and degradation > endo-beta-1,4-xylanase (2)

Cell wall organisation > hemicellulose > xylan > modification and degradation > O-acetyltransferase (RWA) (3):
Lj4g0001919, Lj4g0005725, Lj4g0024348

Cell wall organisation > hemicellulose > xylan > modification and degradation > xylan O-acetyltransferase (XOAT) (10):
- Lj1g0021791
- Lj3g0008103
- Lj3g0006029
- Lj1g0003182
- Lj3g0016403
- Lj6g0004229
- Lj6g0017651
- LjContig00357g0008261
- Lj3g0020507
- LjContig00357g0018485

Cell wall organisation > hemicellulose > xylan > modification and degradation > glucuronoxylan 4-O-methyltransferase (2):
Lj3g0003407, Lj6g0015925

Cell wall organisation > hemicellulose > xylan > modification and degradation > endo-beta-1,4-xylanase (2):
Lj1g0028218, Lj5g0011677
